# Quorum sensing - Filifactor alocis
KEGG pathway faa02024
Organism: Filifactor alocis (Prokaryotes > Bacteria > Clostridia > Filifactor)
Projected from a reference pathway through KEGG orthologs, so not all of it need apply to this organism.
Only part of this genome's gene assignments is listed here.
Class: Cellular Processes > Cellular community - prokaryotes

Quorum sensing (QS) is a regulatory system that allows bacteria to share information about cell density and adjust gene expression accordingly. All QS bacteria produce and release chemical signal molecules called autoinducers (AIs) that increase in concentration as a function of cell density. The most commonly studied AIs belong to one of the following three categories: acylated homoserine lactones, also referred to as AI-1, used by Gram-negative bacteria; peptide signals, used by Gram-positive bacteria; and AI-2, used by both Gram-negative and Gram-positive bacteria. QS can be divided into at least 4 steps: production of AIs by the bacterial cell; release of AIs, either actively or passively, into the surrounding environment; recognition of AIs by specific receptors; and leading to changes in gene regulation once they exceed a threshold concentration. The processes controlled by QS include virulence, competence, conjugation, antibiotic production, motility, sporulation, and biofilm formation.

[Genes]
- secA (HMPREF0389_01740): preprotein translocase, SecA subunit [K03070; EC 7.4.2.8]
- secE (HMPREF0389_01737): preprotein translocase subunit SecE [K03073]
- secG (HMPREF0389_00563): preprotein translocase subunit SecG [K03075]
- secY (HMPREF0389_00827): preprotein translocase subunit SecY [K03076]
- ffh (HMPREF0389_00816): signal recognition particle protein [K03106; EC 3.6.5.4]
- ftsY (HMPREF0389_01544): fused signal recognition particle receptor [K03110]
- yajC (HMPREF0389_01480): preprotein translocase subunit YajC [K03210]
- ribD (HMPREF0389_00879): riboflavin biosynthesis protein RibD [K11752; EC 3.5.4.26, 1.1.1.193]
- secD (HMPREF0389_01478): SecD/SecF fusion protein [K12257]
- HMPREF0389_00804: ABC transporter, substrate-binding protein, family 5 [K15580]
- oppB (HMPREF0389_00808): oligopeptide transport system permease protein [K15581]
- HMPREF0389_00806: ABC transporter, ATP-binding protein [K15583]
